EMBL GEMs Sporomusa sphaeroides DSM 2875: Alanine and Aspartate Metabolism
Organism: Sporomusa sphaeroides DSM 2875
7 reactions and 11 genes.
The model file names no subsystems; reactions are grouped by the subsystem or pathway that their identifiers have in BiGG, VMH, KEGG or MetaCyc, so a group may be only a fragment of its pathway.

reaction | equation | compartment | EC | gene rule | PMID
ALAR: Alanine racemase | L-Alanine <-> D-Alanine | cytosol | 5.1.1.1 | alr [WP_075752196_1] | -
ALATA_L: L-alanine transaminase | 2-Oxoglutarate + L-Alanine <-> L-Glutamate + Pyruvate | cytosol | 2.6.1.2 | SPSPH_RS10540 [WP_075755633_1] or SPSPH_RS17595 [WP_075756957_1] | -
ASPTA: Aspartate transaminase | 2-Oxoglutarate + L-Aspartate <-> L-Glutamate + Oxaloacetate | cytosol | 2.6.1.1 | SPSPH_RS00305 [WP_075752128_1] or pdxR [WP_075754302_1] or pdxR [WP_075754483_1] or SPSPH_RS10540 [WP_075755633_1] or WP_075755867.1 or SPSPH_RS11935 [WP_075758209_1] or WP_083945340.1 | -
ASNNpp: L-asparaginase | L-Asparagine + H2O -> L-Aspartate + Ammonium | periplasm | 3.5.1.38 | SPSPH_RS18975 [WP_075757996_1] | -
ASNN: L-asparaginase | L-Asparagine + H2O -> L-Aspartate + Ammonium | cytosol | 3.5.1.38 | SPSPH_RS18975 [WP_075757996_1] | -
ASNS1: Asparagine synthase (glutamine-hydrolysing) | L-Aspartate + ATP + L-Glutamine + H2O -> AMP + L-Asparagine + L-Glutamate + H+ + Diphosphate | cytosol | 6.3.5.4 | asnB [WP_075753381_1] or asnB [WP_075757178_1] | -
ASPT: L-aspartase | L-Aspartate -> Fumarate + Ammonium | cytosol | 4.3.1.1 | SPSPH_RS22965 [WP_075756485_1] | -

Genes: alr, SPSPH_RS10540, SPSPH_RS17595, SPSPH_RS18975, asnB, SPSPH_RS22965, SPSPH_RS00305, pdxR, WP_075755867.1, SPSPH_RS11935, WP_083945340.1